One subsystem of EMBL GEMs Halomonas zincidurans B6, a genome-scale metabolic model of Halomonas zincidurans B6: 3 reactions and 3 genes.
The model file names no subsystems; reactions are grouped by the subsystem or pathway that their identifiers have in BiGG, VMH, KEGG or MetaCyc, so a group may be only a fragment of its pathway.

1. Adenylate kinase
   CMP + CTP ⇌ 2 CDP  (cytosol)
   Genes: WP_031382328.1

2. Adenylate kinase
   CTP + DCMP ⇌ CDP + DCDP  (cytosol)
   Genes: WP_031382328.1

3. Sulfate adenylyltransferase, EC 2.7.7.4
   ATP + H+ + Sulfate → Adenosine 5'-phosphosulfate + Diphosphate  (cytosol)
   Genes: WP_031384042.1 and WP_031384044.1

Genes: WP_031382328.1, WP_031384042.1, WP_031384044.1

Subsystem: Nucleotides